Chorismate biosynthesis in Alkalibaculum sporogenes

Class: Metabolic intermediate biosynthesis. Proteins placed by automatic annotation (unreviewed entries).

Sub-pathway: chorismate from D-erythrose 4-phosphate and phosphoenolpyruvate
Step 1 of 7: 3-deoxy-7-phosphoheptulonate synthase (EC 2.5.1.54). Genes: GC105_07840 (A0A6A7K8C4)
  D-erythrose 4-phosphate + phosphoenolpyruvate + H2O = 7-phospho-2-dehydro-3-deoxy-D-arabino-heptonate + phosphate [RHEA:14717]
Step 2 of 7: 3-dehydroquinate synthase (EC 4.2.3.4). Genes: aroB (GC105_10485, A0A6A7K9Z7)
  7-phospho-2-dehydro-3-deoxy-D-arabino-heptonate = 3-dehydroquinate + phosphate [RHEA:21968]
Step 3 of 7: 3-dehydroquinate dehydratase (EC 4.2.1.10). Genes: aroD (GC105_04925, A0A6A7K717)
  3-dehydroquinate = 3-dehydroshikimate + H2O [RHEA:21096]
Step 4 of 7: shikimate dehydrogenase (NADP(+)) (EC 1.1.1.25). Genes: aroE (GC105_12395, A0A6A7KAN8)
  shikimate + NADP(+) = 3-dehydroshikimate + NADPH + H(+) [RHEA:17737]
Step 5 of 7: shikimate kinase (EC 2.7.1.71). Genes: aroK (GC105_04930, A0A6A7K703), aroK (GC105_13235, A0A6A7KB28)
  shikimate + ATP = 3-phosphoshikimate + ADP + H(+) [RHEA:13121]
Step 6 of 7: 3-phosphoshikimate 1-carboxyvinyltransferase (EC 2.5.1.19). Genes: aroA (GC105_10480, A0A6A7KA25)
  3-phosphoshikimate + phosphoenolpyruvate = 5-O-(1-carboxyvinyl)-3-phosphoshikimate + phosphate [RHEA:21256]
Step 7 of 7: chorismate synthase (EC 4.2.3.5). Genes: aroC (GC105_10475, A0A6A7K9V1)
  5-O-(1-carboxyvinyl)-3-phosphoshikimate = chorismate + phosphate [RHEA:21020]
